Gut microbiome atlas model msp_0812: Nicotinate and nicotinamide metabolism
Organism: unclassified Lachnospiraceae (metagenomic species pangenome msp_0812)
18 reactions.
The model file names no subsystems; reactions are grouped by the subsystem or pathway that their identifiers have in BiGG, VMH, KEGG or MetaCyc, so a group may be only a fragment of its pathway.

1. NAD+ phosphohydrolase, EC 3.6.1.22, 3.6.1.9
   H2O + NAD -> AMP + Nicotinamide ribonucleotide  (cytosol)

2. ATP:nicotinamide-nucleotide adenylyltransferase, EC 2.7.7.1, 2.7.7.18
   ATP + Nicotinamide ribonucleotide <-> NAD + PPi  (cytosol)

3. Nicotinamide-D-ribonucleotide amidohydrolase, EC 3.5.1.42
   H2O + Nicotinamide ribonucleotide -> NH3 + Nicotinate ribonucleotide  (cytosol)

4. Nicotinate D-ribonucleotide:pyrophosphate phosphoribosyltransferase, EC 2.4.2.11
   PPi + Nicotinate ribonucleotide <-> H+ + PRPP + Niacin  (cytosol)

5. Nicotinate-nucleotide:pyrophosphate phosphoribosyltransferase, EC 2.4.2.19
   CO2 + PPi + Nicotinate ribonucleotide <-> 2 H+ + PRPP + Quinolinate  (cytosol)

6. Nicotinate D-ribonucleoside:orthophosphate ribosyltransferase, EC 2.4.2.1
   Phosphate + Nicotinate D-ribonucleoside <-> Niacin + Ribose 1-phosphate  (cytosol)

7. N-Ribosylnicotinamide:orthophosphate ribosyltransferase, EC 2.4.2.1
   Phosphate + N-Ribosylnicotinamide <-> Nicotinamide + Ribose 1-phosphate  (cytosol)

8. Nicotinamide amidohydrolase, EC 3.5.1.19
   H2O + Nicotinamide -> NH3 + Niacin  (cytosol)

9. ATP:nicotinamide-nucleotide adenylyltransferase, EC 2.7.7.1, 2.7.7.18
   ATP + Nicotinate ribonucleotide <-> PPi + Deamido-NAD  (cytosol)

10. Deamido-NAD+:L-glutamine amido-ligase (AMP-forming), EC 6.3.5.1
   H2O + ATP + L-Glutamine + Deamido-NAD -> NAD + PPi + AMP + L-Glutamate  (cytosol)

11. Deamino-NAD+ nucleotidohydrolase, EC 3.6.1.9, 3.6.1.22
   H2O + Deamido-NAD -> AMP + Nicotinate ribonucleotide  (cytosol)

12. Nicotinate D-ribonucleotide phosphohydrolase, EC 3.1.3.5
   H2O + Nicotinate ribonucleotide -> Phosphate + H+ + Nicotinate D-ribonucleoside  (cytosol)

13. Nicotinamide ribonucleotide phosphohydrolase, EC 3.1.3.5
   H2O + Nicotinamide ribonucleotide -> Phosphate + H+ + N-Ribosylnicotinamide  (cytosol)

14. ATP:NAD+ 2'-phosphotransferase, EC 2.7.1.23
   ATP + NAD -> NADP + ADP  (cytosol)

15. L-aspartate oxidase, EC 1.4.3.16
   O2 + L-Aspartate -> H2O2 + H+ + Iminoaspartate  (cytosol)

16. quinolinate synthase, EC 2.5.1.72
   Glycerone-phosphate + Iminoaspartate -> 2 H2O + Phosphate + H+ + Quinolinate  (cytosol)

17. nicotinate:NADP+ 6-oxidoreductase (hydroxylating), EC 1.17.1.5
   NADPH + H+ + 6-Hydroxynicotinate -> H2O + NADP + Niacin  (cytosol)

18. 2,3-Dimethylmalate hydro-lyase, EC 4.2.1.85
   2,3-Dimethylmalate <-> H2O + Dimethylmaleic acid  (cytosol)